Folate metabolism in Methanosphaera stadtmanae DSM 3091
Subsystem of AGORA2 Methanosphaera stadtmanae DSM 3091, a genome-scale metabolic model of Methanosphaera stadtmanae DSM 3091, version 2.01. It holds 8 reactions and 2 genes.
Reactions are grouped by the subsystem they have in other AGORA2 strains.

1. Meso-diaminopimelate D-dehydrogenase (DAPMDH), EC 1.4.1.16
   meso-2,6-Diaminoheptanedioate + Water + Nicotinamide adenine dinucleotide phosphate <-> proton + L-2-Amino-6-oxopimelate + Nicotinamide adenine dinucleotide phosphate - reduced + Ammonium  (cytoplasm)
   Genes: 339860.6.1511.peg

2. tetrahydrofolate NAD oxidoreductase (FOLR3), EC 1.5.1.3
   2 Nicotinamide adenine dinucleotide + 5,6,7,8-Tetrahydrofolate <-> Folate + proton + 2 Nicotinamide adenine dinucleotide - reduced  (cytoplasm)

3. Methylenetetrahydrofolate Dehydrogenase (NAD) (MTHFD2), EC 1.5.1.5
   5,10-Methylenetetrahydrofolate + Nicotinamide adenine dinucleotide <-> 5,10-Methenyltetrahydrofolate + Nicotinamide adenine dinucleotide - reduced  (cytoplasm)

4. Methenyltetrahydrofolate Cyclohydrolase (MTHFC), EC 3.5.4.9
   Water + 5,10-Methenyltetrahydrofolate <-> 10-Formyltetrahydrofolate + proton  (cytoplasm)

5. GTP 7, 8-8, 9-Dihydrolase (r0120), EC 3.5.4.16
   GTP + Water -> Formamidopyrimidine nucleoside triphosphate  (cytoplasm)
   Genes: g.948.peg.123

6. Formamidopyrimidine Nucleoside Triphosphate 7, 8-8, 9-Dihydrolase (r0775), EC 3.5.4.16
   Formamidopyrimidine nucleoside triphosphate + Water -> 2,5-Diaminopyrimidine nucleoside triphosphate + Formate + proton  (cytoplasm)
   Genes: g.948.peg.123

7. GTP 7, 8-8, 9-Dihydrolase (r0777), EC 3.5.4.16
   2,5-Diaminopyrimidine nucleoside triphosphate -> 2,5-Diamino-6-(5-triphosphoryl-3,4-trihydroxy-2-oxopentyl)- amino-4-oxopyrimidine  (cytoplasm)
   Genes: g.948.peg.123

8. 2-Amino-4-Hydroxy-6- (Erythro-1, 2, 3-Trihydroxypropyl) Dihydropteridine Triphosphate 7, 8-8, 9-Dihydrolase (r0708), EC 3.5.4.16
   7,8-dihydroneopterin 3-triphosphate(4-) + Water -> 2,5-Diamino-6-(5-triphosphoryl-3,4-trihydroxy-2-oxopentyl)- amino-4-oxopyrimidine  (cytoplasm)
   Genes: g.948.peg.123